Organism: Oxylabes madagascariensis. Proteins placed by automatic annotation (unreviewed entries).

Other members. Genes: Nae1 (OXYMAD_R05966, A0A7L2QQJ1), Uba3 (OXYMAD_R00126, A0A7L2QZ50)

Pathway: protein neddylation (protein modification) in Oxylabes madagascariensis.
